Cellular respiration > pyruvate oxidation > mitochondrial pyruvate dehydrogenase complex > component E1 heterodimer > subunit alpha
Lotus japonicus, MapMan bin assignment (PLAZA 5.0)

Identifier: 2.2.1.1.1
Parent bin: Cellular respiration > pyruvate oxidation > mitochondrial pyruvate dehydrogenase complex > component E1 heterodimer

Genes assigned to this bin (1):
- Lj2g0005392
